Pathway: Glycine, serine and threonine metabolism - Candidatus Nanosynbacter lyticus
KEGG pathway sox00260
Organism: Candidatus Nanosynbacter lyticus (Prokaryotes > Bacteria > Bacteria incertae sedis > Nanosynbacter)
Genes are placed on KEGG's reference pathway by orthology. The organism may not use every step.
Class: Metabolism > Amino acid metabolism

[Reactions]
  Glycine <=> L-Serine. 5,10-Methylenetetrahydrofolate + Glycine + H2O <=> Tetrahydrofolate + L-Serine (R00945, EC 2.1.2.1). Catalysed by glycine hydroxymethyltransferase: glyA (TM7x_02970).
  2-Phospho-D-glycerate <=> 3-Phospho-D-glycerate (R01518, EC 5.4.2.11). Catalysed by 2,3-bisphosphoglycerate-dependent phosphoglycerate mutase: TM7x_03065.
